L-lysine biosynthesis via DAP pathway in Iodobacter fluviatilis

Class: Amino-acid biosynthesis. Proteins placed by automatic annotation (unreviewed entries).

Sub-pathway: (S)-tetrahydrodipicolinate from L-aspartate
Step 1 of 4: aspartate kinase (EC 2.7.2.4). Genes: C1H71_12575 (A0A7G3GAW1)
  L-aspartate + ATP = 4-phospho-L-aspartate + ADP [RHEA:23776]
Step 2 of 4: aspartate-semialdehyde dehydrogenase (EC 1.2.1.11). Genes: asd (C1H71_09805, A0A7G3G944)
  L-aspartate 4-semialdehyde + phosphate + NADP(+) = 4-phospho-L-aspartate + NADPH + H(+) [RHEA:24284]
Step 3 of 4: 4-hydroxy-tetrahydrodipicolinate synthase (EC 4.3.3.7). Genes: dapA (C1H71_19905, A0A7G3GEK6)
  L-aspartate 4-semialdehyde + pyruvate = (2S,4S)-4-hydroxy-2,3,4,5-tetrahydrodipicolinate + H2O + H(+) [RHEA:34171]
Step 4 of 4: 4-hydroxy-tetrahydrodipicolinate reductase (EC 1.17.1.8). Genes: dapB (C1H71_03675, A0A7G3G6E5)
  (S)-2,3,4,5-tetrahydrodipicolinate + NADP(+) + H2O = (2S,4S)-4-hydroxy-2,3,4,5-tetrahydrodipicolinate + NADPH + H(+) [RHEA:35331]
  (S)-2,3,4,5-tetrahydrodipicolinate + NAD(+) + H2O = (2S,4S)-4-hydroxy-2,3,4,5-tetrahydrodipicolinate + NADH + H(+) [RHEA:35323]

Sub-pathway: LL-2,6-diaminopimelate from (S)-tetrahydrodipicolinate (succinylase route)
Step 1 of 3: 2,3,4,5-tetrahydropyridine-2,6-dicarboxylate N-succinyltransferase (EC 2.3.1.117). Genes: dapD (C1H71_00770, A0A7G3G592)
  (S)-2,3,4,5-tetrahydrodipicolinate + succinyl-CoA + H2O = (S)-2-succinylamino-6-oxoheptanedioate + CoA [RHEA:17325]
Step 3 of 3: succinyl-diaminopimelate desuccinylase (EC 3.5.1.18). Genes: dapE (C1H71_02375, A0A7G3G5I2)
  N-succinyl-(2S,6S)-2,6-diaminopimelate + H2O = (2S,6S)-2,6-diaminopimelate + succinate [RHEA:22608]

Sub-pathway: DL-2,6-diaminopimelate from LL-2,6-diaminopimelate
Step 1 of 1: diaminopimelate epimerase (EC 5.1.1.7). Genes: dapF (C1H71_06845, A0A7G3G8C8)
  (2S,6S)-2,6-diaminopimelate = meso-2,6-diaminopimelate [RHEA:15393]

Sub-pathway: L-lysine from DL-2,6-diaminopimelate
Step 1 of 1: diaminopimelate decarboxylase (EC 4.1.1.20). Genes: lysA (C1H71_04480, A0A7G3G5Z4)
  meso-2,6-diaminopimelate + H(+) = L-lysine + CO2 [RHEA:15101]
